Gut microbiome atlas model msp_1020: Nitrotoluene degradation
Organism: unclassified Lachnospiraceae (metagenomic species pangenome msp_1020)
3 reactions.
The model file names no subsystems; reactions are grouped by the subsystem or pathway that their identifiers have in BiGG, VMH, KEGG or MetaCyc, so a group may be only a fragment of its pathway.

1. rxn07804, EC 1.-.-.-
   2 NADPH + 2 H+ + Trinitrotoluene => H2O + 2 NADP + 4-Hydroxylamino-2,6-dinitrotoluene  (cytosol)

2. rxn07807, EC 1.-.-.-
   2 NADH + 2 H+ + Trinitrotoluene => H2O + 2 NAD + 4-Hydroxylamino-2,6-dinitrotoluene  (cytosol)

3. rxn07832, EC 1.-.-.-
   2 NADH + 2 H+ + Trinitrotoluene <=> H2O + 2 NAD + 2-Hydroxylamino-4,6-dinitrotoluene  (cytosol)